Organism: Musa acuminata
Source: MapMan bin assignment (PLAZA 5.0)

Genes assigned to this bin (1):
- Ma02_g21200

MapMan bin: Protein biosynthesis > organelle machinery > mitochondrial ribosome > large ribosomal subunit proteome > component mtRPL1
Identifier: 17.7.1.1.1
Parent bin: Protein biosynthesis > organelle machinery > mitochondrial ribosome > large ribosomal subunit proteome
